16S rRNA modification in Cellulophaga algicola DSM 14237

Genome GCF_000186265.1 (Bacteroidota); 10 of 16 orthologous groups present.

- RsmA, 16S rRNA A1518 and A1519 N6-dimethyltransferase RsmA/KsgA/DIM1 (COG0030; EC 2.1.1.182): CELAL_RS09380 (WP_245529695.1, 278 aa)
- RsmB, 16S rRNA C967 or C1407 C5-methylase, RsmB/RsmF family (COG0144; EC 2.1.1.176): CELAL_RS00510 (WP_013548954.1, 408 aa)
- RsmD, 16S rRNA G966 N2-methylase RsmD (COG0742; EC 2.1.1.171): CELAL_RS14490 (WP_013551643.1, 180 aa)
- RsmE, 16S rRNA U1498 N3-methylase RsmE (COG1385; EC 2.1.1.193): CELAL_RS15510 (WP_013551838.1, 238 aa)
- RsmG, 16S rRNA G527 N7-methylase RsmG (COG0357; EC 2.1.1.170): CELAL_RS11200 (WP_013551021.1, 211 aa)
- RmsH, 16S rRNA C1402 N4-methylase RsmH (COG0275; EC 2.1.1.199): CELAL_RS10970 (WP_013550978.1, 302 aa)
- RsmI, 16S rRNA C1402 (ribose-2'-O) methylase RsmI (COG0313; EC 2.1.1.198): CELAL_RS00015 (WP_013548864.1, 238 aa), CELAL_RS06540 (WP_013550115.1, 226 aa)
- RimM, 16S rRNA maturation factor RimM (COG0806): CELAL_RS09515 (WP_013550698.1, 175 aa)
- RsuA, 16S rRNA U516 or 23S rRNA U2605 pseudouridylate synthase RsuA (COG1187; EC 5.4.99.19): CELAL_RS01035 (WP_013549055.1, 243 aa), CELAL_RS04780 (WP_013549780.1, 280 aa), CELAL_RS20300 (WP_013552780.1, 191 aa)
- YbeY, 16S rRNA maturation RNase YbeY (COG0319): CELAL_RS07395 (WP_013550278.1, 139 aa)
Not found in this genome: RsmC (COG2813), IMP4 (COG2136), Nop10 (COG2260), Tsr3 (COG2042), GAR1 (COG3277), RlmE (COG0293)
